MapMan bin: Protein modification > acetylation > NatA N-terminal acetylase complex > auxiliary component NAA15
Species: Brassica oleracea
Database: MapMan bin assignment (PLAZA 5.0)
Identifier: 18.2.1.2
Parent bin: Protein modification > acetylation > NatA N-terminal acetylase complex

Genes assigned to this bin (3):
- BolC2t09744H
- BolC6t38078H
- BolC6t40424H
